AGORA2 Virgibacillus senegalensis SK 1: Pentose phosphate pathway
Organism: Virgibacillus senegalensis SK 1
29 reactions and 32 genes.

- 5-Dehydro-D-gluconate + H+ + NADPH <-> D-gluconate + NADP+ in the cytosol. 5-dehydro-D-gluconate reductase (EC 1.1.1.69), encoded by BN1067_RS13930.
- FAD + D-gluconate -> 2-Dehydro-D-gluconate + FADH2 in the cytosol. gluconate 2-dehydrogenase (acceptor) (EC 1.1.99.3), encoded by BN1067_RS14255 or BN1067_RS14260.
- D-gluconate -> 2-Dehydro-3-deoxy-D-gluconate + H2O in the cytosol. Gluconate dehydratase (EC 4.2.1.39), encoded by BN1067_RS08815 or BN1067_RS07240.
- ATP + D-gluconate -> 6-Phospho-D-gluconate + ADP + H+ in the cytosol. gluconokinase (EC 2.7.1.12), encoded by BN1067_RS08790.
- 6-Phospho-D-gluconate + NADP+ -> CO2 + NADPH + D-ribulose 5-phosphate(2-) in the cytosol. Phosphogluconate Dehydrogenase (EC 1.1.1.351, 1.1.1.44), encoded by BN1067_RS08325 or BN1067_RS08800.
- D-ribulose 5-phosphate(2-) <-> D-xylulose 5-phosphate(2-) in the cytosol. Ribulose 5-Phosphate 3-Epimerase (EC 5.1.3.1), encoded by BN1067_RS15370 or BN1067_RS07430.
- alpha-D-Ribose 5-phosphate + D-xylulose 5-phosphate(2-) <-> Glyceraldehyde 3-phosphate + Sedoheptulose 7-phosphate in the cytosol. Transketolase (EC 2.2.1.1), encoded by BN1067_RS14575.
- 2-deoxy-D-ribose 5-phosphate(2-) <-> Acetaldehyde + Glyceraldehyde 3-phosphate in the cytosol. 2-Deoxy-D-ribose-5-phosphate acetaldehyde-lyase (EC 4.1.2.4), encoded by BN1067_RS12235.
- 2-Dehydro-3-deoxy-D-gluconate 6-phosphate <-> Glyceraldehyde 3-phosphate + Pyruvate in the cytosol. 2-dehydro-3-deoxy-D-gluconate-6-phosphate (EC 4.1.2.14), encoded by (BN1067_RS16550 or BN1067_RS07265) and (BN1067_RS07265 or BN1067_RS16550).
- Glyceraldehyde 3-phosphate + Sedoheptulose 7-phosphate <-> D-Erythrose 4-phosphate + D-Fructose 6-phosphate in the cytosol. Transaldolase (EC 2.2.1.2), encoded by BN1067_RS06475.
- Sedoheptulose 1,7-bisphosphate <-> Dihydroxyacetone phosphate + D-Erythrose 4-phosphate in the cytosol. Sedoheptulose 1,7-bisphosphate D-glyceraldehyde-3-phosphate-lyase (EC 4.1.2.13), encoded by BN1067_RS06470 or BN1067_RS16990.
- D-Erythrose 4-phosphate + D-xylulose 5-phosphate(2-) <-> D-Fructose 6-phosphate + Glyceraldehyde 3-phosphate in the cytosol. Transketolase (EC 2.2.1.1), encoded by BN1067_RS14575.
- ATP + Sedoheptulose 7-phosphate -> ADP + H+ + Sedoheptulose 1,7-bisphosphate in the cytosol. ATPSedoheptulose 7-phosphate 1-phosphotransferase (EC 2.7.1.11), encoded by BN1067_RS11165.
- alpha-D-Ribose 5-phosphate <-> D-ribulose 5-phosphate(2-) in the cytosol. Ribose-5-Phosphate Isomerase (EC 5.3.1.6), encoded by BN1067_RS09825 or BN1067_RS06540.
- 6-Phospho-D-gluconate + NAD+ -> CO2 + NADH + D-ribulose 5-phosphate(2-) in the cytosol. phosphogluconate dehydrogenase, NAD-dependent, encoded by BN1067_RS08800 or BN1067_RS08325.
- ATP + 2-deoxy-D-ribose -> 2-deoxy-D-ribose 5-phosphate(2-) + ADP + H+ in the cytosol. Deoxyribokinase (EC 2.7.1.15), encoded by BN1067_RS01700.
- 2-Deoxy-D-ribose 1-phosphate <-> 2-deoxy-D-ribose 5-phosphate(2-) in the cytosol. 2-Deoxy-D-Ribose 1-Phosphate 1, 5-Phosphomutase Ec:5.4.2.7, encoded by BN1067_RS13260.
- beta-D-glucose 6-phosphate + NADP+ <-> 6-phospho-D-glucono-1,5-lactone + H+ + NADPH in the cytosol. beta-D-Glucose-6-phosphateNADP+ 1-oxoreductase (EC 1.1.1.49), encoded by BN1067_RS08330.
- 6-phospho-D-glucono-1,5-lactone + H2O -> 6-Phospho-D-gluconate + H+ in the cytosol. 6-Phosphogluconolactonase (EC 3.1.1.31), encoded by BN1067_RS17800.
- D-Glucose 6-phosphate + NADP+ -> 6-phospho-D-glucono-1,5-lactone + H+ + NADPH in the cytosol. glucose 6-phosphate dehydrogenase, encoded by BN1067_RS08330.
- beta D-glucose + NAD+ <-> Gluconolactone + H+ + NADH in the cytosol. beta-D-Glucose:NAD+ 1-oxoreductase (EC 1.1.1.47), encoded by BN1067_RS03655 or BN1067_RS16030.
- beta D-glucose + NADP+ <-> Gluconolactone + H+ + NADPH in the cytosol. beta-D-Glucose:NADP+ 1-oxoreductase (EC 1.1.1.47), encoded by BN1067_RS16030 or BN1067_RS03655.
- alpha-D-Ribose 1-phosphate <-> alpha-D-Ribose 5-phosphate in the cytosol. Phosphopentomutase (EC 5.4.2.-, 5.4.2.2, 5.4.2.7), encoded by BN1067_RS13260.
- ATP + alpha-D-Ribose 5-phosphate <-> AMP + H+ + 5-Phospho-alpha-D-ribose 1-diphosphate in the cytosol. Phosphoribosylpyrophosphate Synthetase (EC 2.7.6.1), encoded by BN1067_RS08245 or BN1067_RS00265.
- ATP + D-ribose -> ADP + H+ + alpha-D-Ribose 5-phosphate in the cytosol. Ribokinase (EC 2.7.1.15), encoded by BN1067_RS01700.
- ATP + D-ribulose -> ADP + H+ + D-ribulose 5-phosphate(2-) in the cytosol. D-Ribulokinase (EC 2.7.1.47), encoded by BN1067_RS05585.
- ATP + L-Ribulose -> ADP + H+ + L-Ribulose 5-phosphate in the cytosol. L-ribulokinase (L-ribulose) (EC 2.7.1.16), encoded by BN1067_RS05585.
- NAD+ + xylitol <-> H+ + NADH + D-xylulose in the cytosol. Xylitol Dehydrogenase (D-Xyulose-Forming) (EC 1.1.1.9), encoded by BN1067_RS06855.
- ATP + D-xylulose -> ADP + H+ + D-xylulose 5-phosphate(2-) in the cytosol. Xylulokinase (EC 2.7.1.17), encoded by BN1067_RS06955 or BN1067_RS08860.

Genes: BN1067_RS13930, BN1067_RS14255, BN1067_RS14260, BN1067_RS01700, BN1067_RS12235, BN1067_RS16550, BN1067_RS07265, BN1067_RS06470, BN1067_RS16990, BN1067_RS08330, BN1067_RS08815, BN1067_RS07240, BN1067_RS08325, BN1067_RS08800, BN1067_RS08790, BN1067_RS03655, BN1067_RS16030, BN1067_RS11165, BN1067_RS17800, BN1067_RS13260, BN1067_RS08245, BN1067_RS00265, BN1067_RS05585, BN1067_RS15370, BN1067_RS07430, BN1067_RS09825, BN1067_RS06540, BN1067_RS06475, BN1067_RS14575, BN1067_RS06955, BN1067_RS08860, BN1067_RS06855